Organism: Amborella trichopoda
Source: PlantRegMap
Method: promoter scan with the factor's binding motif, no further support

Genes with the motif in their promoter (470):
evm_27.TU.AmTr_v1.0_scaffold00001.112, evm_27.TU.AmTr_v1.0_scaffold00001.130, evm_27.TU.AmTr_v1.0_scaffold00001.16, evm_27.TU.AmTr_v1.0_scaffold00001.180, evm_27.TU.AmTr_v1.0_scaffold00001.19, evm_27.TU.AmTr_v1.0_scaffold00001.199, evm_27.TU.AmTr_v1.0_scaffold00001.332, evm_27.TU.AmTr_v1.0_scaffold00001.44, evm_27.TU.AmTr_v1.0_scaffold00001.449, evm_27.TU.AmTr_v1.0_scaffold00001.478, evm_27.TU.AmTr_v1.0_scaffold00001.517, evm_27.TU.AmTr_v1.0_scaffold00001.56, evm_27.TU.AmTr_v1.0_scaffold00001.565, evm_27.TU.AmTr_v1.0_scaffold00002.172, evm_27.TU.AmTr_v1.0_scaffold00002.177, evm_27.TU.AmTr_v1.0_scaffold00002.213, evm_27.TU.AmTr_v1.0_scaffold00002.274, evm_27.TU.AmTr_v1.0_scaffold00002.275, evm_27.TU.AmTr_v1.0_scaffold00002.290, evm_27.TU.AmTr_v1.0_scaffold00002.299, evm_27.TU.AmTr_v1.0_scaffold00002.312, evm_27.TU.AmTr_v1.0_scaffold00002.395, evm_27.TU.AmTr_v1.0_scaffold00002.4, evm_27.TU.AmTr_v1.0_scaffold00002.523, evm_27.TU.AmTr_v1.0_scaffold00002.535,
evm_27.TU.AmTr_v1.0_scaffold00002.539, evm_27.TU.AmTr_v1.0_scaffold00002.553, evm_27.TU.AmTr_v1.0_scaffold00002.561, evm_27.TU.AmTr_v1.0_scaffold00002.578, evm_27.TU.AmTr_v1.0_scaffold00002.650, evm_27.TU.AmTr_v1.0_scaffold00003.132, evm_27.TU.AmTr_v1.0_scaffold00003.133, evm_27.TU.AmTr_v1.0_scaffold00003.167, evm_27.TU.AmTr_v1.0_scaffold00003.195, evm_27.TU.AmTr_v1.0_scaffold00003.227, evm_27.TU.AmTr_v1.0_scaffold00003.253, evm_27.TU.AmTr_v1.0_scaffold00003.261, evm_27.TU.AmTr_v1.0_scaffold00003.268, evm_27.TU.AmTr_v1.0_scaffold00003.287, evm_27.TU.AmTr_v1.0_scaffold00003.348, evm_27.TU.AmTr_v1.0_scaffold00003.404, evm_27.TU.AmTr_v1.0_scaffold00003.443, evm_27.TU.AmTr_v1.0_scaffold00003.97, evm_27.TU.AmTr_v1.0_scaffold00004.237, evm_27.TU.AmTr_v1.0_scaffold00004.24, evm_27.TU.AmTr_v1.0_scaffold00004.241, evm_27.TU.AmTr_v1.0_scaffold00004.244, evm_27.TU.AmTr_v1.0_scaffold00004.260, evm_27.TU.AmTr_v1.0_scaffold00004.267, evm_27.TU.AmTr_v1.0_scaffold00004.272,
evm_27.TU.AmTr_v1.0_scaffold00004.58, evm_27.TU.AmTr_v1.0_scaffold00004.82, evm_27.TU.AmTr_v1.0_scaffold00005.206, evm_27.TU.AmTr_v1.0_scaffold00005.214, evm_27.TU.AmTr_v1.0_scaffold00005.215, evm_27.TU.AmTr_v1.0_scaffold00005.56, evm_27.TU.AmTr_v1.0_scaffold00006.224, evm_27.TU.AmTr_v1.0_scaffold00006.39, evm_27.TU.AmTr_v1.0_scaffold00007.124, evm_27.TU.AmTr_v1.0_scaffold00007.150, evm_27.TU.AmTr_v1.0_scaffold00007.310, evm_27.TU.AmTr_v1.0_scaffold00007.336, evm_27.TU.AmTr_v1.0_scaffold00007.38, evm_27.TU.AmTr_v1.0_scaffold00007.48, evm_27.TU.AmTr_v1.0_scaffold00007.55, evm_27.TU.AmTr_v1.0_scaffold00008.159, evm_27.TU.AmTr_v1.0_scaffold00008.183, evm_27.TU.AmTr_v1.0_scaffold00008.198, evm_27.TU.AmTr_v1.0_scaffold00008.210, evm_27.TU.AmTr_v1.0_scaffold00008.67, evm_27.TU.AmTr_v1.0_scaffold00009.120, evm_27.TU.AmTr_v1.0_scaffold00009.133, evm_27.TU.AmTr_v1.0_scaffold00009.136, evm_27.TU.AmTr_v1.0_scaffold00009.298, evm_27.TU.AmTr_v1.0_scaffold00009.30,
evm_27.TU.AmTr_v1.0_scaffold00009.367, evm_27.TU.AmTr_v1.0_scaffold00009.368, evm_27.TU.AmTr_v1.0_scaffold00009.371, evm_27.TU.AmTr_v1.0_scaffold00009.71, evm_27.TU.AmTr_v1.0_scaffold00009.76, evm_27.TU.AmTr_v1.0_scaffold00010.105, evm_27.TU.AmTr_v1.0_scaffold00010.12, evm_27.TU.AmTr_v1.0_scaffold00010.123, evm_27.TU.AmTr_v1.0_scaffold00010.344, evm_27.TU.AmTr_v1.0_scaffold00010.536, evm_27.TU.AmTr_v1.0_scaffold00010.549, evm_27.TU.AmTr_v1.0_scaffold00011.100, evm_27.TU.AmTr_v1.0_scaffold00011.107, evm_27.TU.AmTr_v1.0_scaffold00011.142, evm_27.TU.AmTr_v1.0_scaffold00011.211, evm_27.TU.AmTr_v1.0_scaffold00011.214, evm_27.TU.AmTr_v1.0_scaffold00011.217, evm_27.TU.AmTr_v1.0_scaffold00012.189, evm_27.TU.AmTr_v1.0_scaffold00012.77, evm_27.TU.AmTr_v1.0_scaffold00012.78, evm_27.TU.AmTr_v1.0_scaffold00012.79, evm_27.TU.AmTr_v1.0_scaffold00012.85, evm_27.TU.AmTr_v1.0_scaffold00012.88, evm_27.TU.AmTr_v1.0_scaffold00013.143, evm_27.TU.AmTr_v1.0_scaffold00013.161,
evm_27.TU.AmTr_v1.0_scaffold00013.165, evm_27.TU.AmTr_v1.0_scaffold00013.215, evm_27.TU.AmTr_v1.0_scaffold00013.55, evm_27.TU.AmTr_v1.0_scaffold00013.98, evm_27.TU.AmTr_v1.0_scaffold00014.13, evm_27.TU.AmTr_v1.0_scaffold00014.71, evm_27.TU.AmTr_v1.0_scaffold00015.105, evm_27.TU.AmTr_v1.0_scaffold00015.22, evm_27.TU.AmTr_v1.0_scaffold00015.24, evm_27.TU.AmTr_v1.0_scaffold00015.35, evm_27.TU.AmTr_v1.0_scaffold00015.42, evm_27.TU.AmTr_v1.0_scaffold00015.43, evm_27.TU.AmTr_v1.0_scaffold00016.179, evm_27.TU.AmTr_v1.0_scaffold00016.207, evm_27.TU.AmTr_v1.0_scaffold00016.232, evm_27.TU.AmTr_v1.0_scaffold00016.331, evm_27.TU.AmTr_v1.0_scaffold00016.356, evm_27.TU.AmTr_v1.0_scaffold00016.364, evm_27.TU.AmTr_v1.0_scaffold00016.44, evm_27.TU.AmTr_v1.0_scaffold00017.1, evm_27.TU.AmTr_v1.0_scaffold00017.161, evm_27.TU.AmTr_v1.0_scaffold00017.189, evm_27.TU.AmTr_v1.0_scaffold00017.195, evm_27.TU.AmTr_v1.0_scaffold00017.279, evm_27.TU.AmTr_v1.0_scaffold00017.97,
evm_27.TU.AmTr_v1.0_scaffold00018.100, evm_27.TU.AmTr_v1.0_scaffold00018.12, evm_27.TU.AmTr_v1.0_scaffold00018.130, evm_27.TU.AmTr_v1.0_scaffold00018.140, evm_27.TU.AmTr_v1.0_scaffold00018.177, evm_27.TU.AmTr_v1.0_scaffold00018.25, evm_27.TU.AmTr_v1.0_scaffold00019.118, evm_27.TU.AmTr_v1.0_scaffold00019.195, evm_27.TU.AmTr_v1.0_scaffold00019.213, evm_27.TU.AmTr_v1.0_scaffold00019.214, evm_27.TU.AmTr_v1.0_scaffold00019.233, evm_27.TU.AmTr_v1.0_scaffold00019.246, evm_27.TU.AmTr_v1.0_scaffold00019.265, evm_27.TU.AmTr_v1.0_scaffold00019.300, evm_27.TU.AmTr_v1.0_scaffold00019.347, evm_27.TU.AmTr_v1.0_scaffold00019.351, evm_27.TU.AmTr_v1.0_scaffold00019.362, evm_27.TU.AmTr_v1.0_scaffold00019.438, evm_27.TU.AmTr_v1.0_scaffold00019.439, evm_27.TU.AmTr_v1.0_scaffold00020.102, evm_27.TU.AmTr_v1.0_scaffold00020.42, evm_27.TU.AmTr_v1.0_scaffold00020.85, evm_27.TU.AmTr_v1.0_scaffold00021.162, evm_27.TU.AmTr_v1.0_scaffold00021.168, evm_27.TU.AmTr_v1.0_scaffold00021.175,
evm_27.TU.AmTr_v1.0_scaffold00021.183, evm_27.TU.AmTr_v1.0_scaffold00021.30, evm_27.TU.AmTr_v1.0_scaffold00021.31, evm_27.TU.AmTr_v1.0_scaffold00022.129, evm_27.TU.AmTr_v1.0_scaffold00022.143, evm_27.TU.AmTr_v1.0_scaffold00022.269, evm_27.TU.AmTr_v1.0_scaffold00022.270, evm_27.TU.AmTr_v1.0_scaffold00022.340, evm_27.TU.AmTr_v1.0_scaffold00022.366, evm_27.TU.AmTr_v1.0_scaffold00022.46, evm_27.TU.AmTr_v1.0_scaffold00022.5, evm_27.TU.AmTr_v1.0_scaffold00023.109, evm_27.TU.AmTr_v1.0_scaffold00024.126, evm_27.TU.AmTr_v1.0_scaffold00024.148, evm_27.TU.AmTr_v1.0_scaffold00024.195, evm_27.TU.AmTr_v1.0_scaffold00024.21, evm_27.TU.AmTr_v1.0_scaffold00024.268, evm_27.TU.AmTr_v1.0_scaffold00024.290, evm_27.TU.AmTr_v1.0_scaffold00025.167, evm_27.TU.AmTr_v1.0_scaffold00025.251, evm_27.TU.AmTr_v1.0_scaffold00025.252, evm_27.TU.AmTr_v1.0_scaffold00025.409, evm_27.TU.AmTr_v1.0_scaffold00025.43, evm_27.TU.AmTr_v1.0_scaffold00025.72, evm_27.TU.AmTr_v1.0_scaffold00026.123,
evm_27.TU.AmTr_v1.0_scaffold00026.79, evm_27.TU.AmTr_v1.0_scaffold00027.141, evm_27.TU.AmTr_v1.0_scaffold00027.17, evm_27.TU.AmTr_v1.0_scaffold00027.69, evm_27.TU.AmTr_v1.0_scaffold00028.106, evm_27.TU.AmTr_v1.0_scaffold00028.112, evm_27.TU.AmTr_v1.0_scaffold00028.113, evm_27.TU.AmTr_v1.0_scaffold00029.144, evm_27.TU.AmTr_v1.0_scaffold00029.152, evm_27.TU.AmTr_v1.0_scaffold00029.249, evm_27.TU.AmTr_v1.0_scaffold00029.26, evm_27.TU.AmTr_v1.0_scaffold00029.28, evm_27.TU.AmTr_v1.0_scaffold00029.360, evm_27.TU.AmTr_v1.0_scaffold00030.4, evm_27.TU.AmTr_v1.0_scaffold00030.41, evm_27.TU.AmTr_v1.0_scaffold00031.22, evm_27.TU.AmTr_v1.0_scaffold00031.34, evm_27.TU.AmTr_v1.0_scaffold00031.58, evm_27.TU.AmTr_v1.0_scaffold00031.65, evm_27.TU.AmTr_v1.0_scaffold00031.76, evm_27.TU.AmTr_v1.0_scaffold00032.208, evm_27.TU.AmTr_v1.0_scaffold00032.213, evm_27.TU.AmTr_v1.0_scaffold00033.125, evm_27.TU.AmTr_v1.0_scaffold00033.173, evm_27.TU.AmTr_v1.0_scaffold00033.22,
evm_27.TU.AmTr_v1.0_scaffold00033.31, evm_27.TU.AmTr_v1.0_scaffold00033.32, evm_27.TU.AmTr_v1.0_scaffold00033.42, evm_27.TU.AmTr_v1.0_scaffold00033.73, evm_27.TU.AmTr_v1.0_scaffold00034.11, evm_27.TU.AmTr_v1.0_scaffold00034.23, evm_27.TU.AmTr_v1.0_scaffold00034.36, evm_27.TU.AmTr_v1.0_scaffold00035.8, evm_27.TU.AmTr_v1.0_scaffold00036.102, evm_27.TU.AmTr_v1.0_scaffold00036.126, evm_27.TU.AmTr_v1.0_scaffold00036.2, evm_27.TU.AmTr_v1.0_scaffold00036.3, evm_27.TU.AmTr_v1.0_scaffold00036.30, evm_27.TU.AmTr_v1.0_scaffold00036.4, evm_27.TU.AmTr_v1.0_scaffold00036.45, evm_27.TU.AmTr_v1.0_scaffold00036.6, evm_27.TU.AmTr_v1.0_scaffold00036.8, evm_27.TU.AmTr_v1.0_scaffold00036.85, evm_27.TU.AmTr_v1.0_scaffold00036.94, evm_27.TU.AmTr_v1.0_scaffold00037.34, evm_27.TU.AmTr_v1.0_scaffold00037.39, evm_27.TU.AmTr_v1.0_scaffold00037.40, evm_27.TU.AmTr_v1.0_scaffold00037.44, evm_27.TU.AmTr_v1.0_scaffold00037.55, evm_27.TU.AmTr_v1.0_scaffold00038.112,
evm_27.TU.AmTr_v1.0_scaffold00038.24, evm_27.TU.AmTr_v1.0_scaffold00038.30, evm_27.TU.AmTr_v1.0_scaffold00039.220, evm_27.TU.AmTr_v1.0_scaffold00039.47, evm_27.TU.AmTr_v1.0_scaffold00039.7, evm_27.TU.AmTr_v1.0_scaffold00040.126, evm_27.TU.AmTr_v1.0_scaffold00040.169, evm_27.TU.AmTr_v1.0_scaffold00040.196, evm_27.TU.AmTr_v1.0_scaffold00040.34, evm_27.TU.AmTr_v1.0_scaffold00040.38, evm_27.TU.AmTr_v1.0_scaffold00040.46, evm_27.TU.AmTr_v1.0_scaffold00040.61, evm_27.TU.AmTr_v1.0_scaffold00040.67, evm_27.TU.AmTr_v1.0_scaffold00041.101, evm_27.TU.AmTr_v1.0_scaffold00041.5, evm_27.TU.AmTr_v1.0_scaffold00041.53, evm_27.TU.AmTr_v1.0_scaffold00042.21, evm_27.TU.AmTr_v1.0_scaffold00042.6, evm_27.TU.AmTr_v1.0_scaffold00043.2, evm_27.TU.AmTr_v1.0_scaffold00043.4, evm_27.TU.AmTr_v1.0_scaffold00044.195, evm_27.TU.AmTr_v1.0_scaffold00044.230, evm_27.TU.AmTr_v1.0_scaffold00045.132, evm_27.TU.AmTr_v1.0_scaffold00045.231, evm_27.TU.AmTr_v1.0_scaffold00046.52,
evm_27.TU.AmTr_v1.0_scaffold00046.62, evm_27.TU.AmTr_v1.0_scaffold00048.37, evm_27.TU.AmTr_v1.0_scaffold00049.114, evm_27.TU.AmTr_v1.0_scaffold00049.119, evm_27.TU.AmTr_v1.0_scaffold00049.155, evm_27.TU.AmTr_v1.0_scaffold00049.265, evm_27.TU.AmTr_v1.0_scaffold00049.8, evm_27.TU.AmTr_v1.0_scaffold00050.15, evm_27.TU.AmTr_v1.0_scaffold00050.17, evm_27.TU.AmTr_v1.0_scaffold00050.27, evm_27.TU.AmTr_v1.0_scaffold00050.31, evm_27.TU.AmTr_v1.0_scaffold00050.38, evm_27.TU.AmTr_v1.0_scaffold00050.84, evm_27.TU.AmTr_v1.0_scaffold00051.22, evm_27.TU.AmTr_v1.0_scaffold00051.40, evm_27.TU.AmTr_v1.0_scaffold00051.66, evm_27.TU.AmTr_v1.0_scaffold00052.120, evm_27.TU.AmTr_v1.0_scaffold00053.148, evm_27.TU.AmTr_v1.0_scaffold00053.156, evm_27.TU.AmTr_v1.0_scaffold00054.21, evm_27.TU.AmTr_v1.0_scaffold00054.38, evm_27.TU.AmTr_v1.0_scaffold00054.63, evm_27.TU.AmTr_v1.0_scaffold00054.70, evm_27.TU.AmTr_v1.0_scaffold00055.163, evm_27.TU.AmTr_v1.0_scaffold00055.173,
evm_27.TU.AmTr_v1.0_scaffold00055.20, evm_27.TU.AmTr_v1.0_scaffold00056.139, evm_27.TU.AmTr_v1.0_scaffold00056.157, evm_27.TU.AmTr_v1.0_scaffold00056.62, evm_27.TU.AmTr_v1.0_scaffold00056.83, evm_27.TU.AmTr_v1.0_scaffold00056.97, evm_27.TU.AmTr_v1.0_scaffold00057.56, evm_27.TU.AmTr_v1.0_scaffold00057.59, evm_27.TU.AmTr_v1.0_scaffold00057.72, evm_27.TU.AmTr_v1.0_scaffold00057.80, evm_27.TU.AmTr_v1.0_scaffold00057.83, evm_27.TU.AmTr_v1.0_scaffold00057.93, evm_27.TU.AmTr_v1.0_scaffold00058.104, evm_27.TU.AmTr_v1.0_scaffold00058.117, evm_27.TU.AmTr_v1.0_scaffold00058.146, evm_27.TU.AmTr_v1.0_scaffold00058.157, evm_27.TU.AmTr_v1.0_scaffold00058.164, evm_27.TU.AmTr_v1.0_scaffold00058.223, evm_27.TU.AmTr_v1.0_scaffold00058.40, evm_27.TU.AmTr_v1.0_scaffold00058.70, evm_27.TU.AmTr_v1.0_scaffold00059.100, evm_27.TU.AmTr_v1.0_scaffold00059.116, evm_27.TU.AmTr_v1.0_scaffold00059.160, evm_27.TU.AmTr_v1.0_scaffold00059.182, evm_27.TU.AmTr_v1.0_scaffold00059.202,
evm_27.TU.AmTr_v1.0_scaffold00059.5, evm_27.TU.AmTr_v1.0_scaffold00060.23, evm_27.TU.AmTr_v1.0_scaffold00060.38, evm_27.TU.AmTr_v1.0_scaffold00060.99, evm_27.TU.AmTr_v1.0_scaffold00061.147, evm_27.TU.AmTr_v1.0_scaffold00061.2, evm_27.TU.AmTr_v1.0_scaffold00061.214, evm_27.TU.AmTr_v1.0_scaffold00061.77, evm_27.TU.AmTr_v1.0_scaffold00062.120, evm_27.TU.AmTr_v1.0_scaffold00062.13, evm_27.TU.AmTr_v1.0_scaffold00063.48, evm_27.TU.AmTr_v1.0_scaffold00063.60, evm_27.TU.AmTr_v1.0_scaffold00064.75, evm_27.TU.AmTr_v1.0_scaffold00064.81, evm_27.TU.AmTr_v1.0_scaffold00065.107, evm_27.TU.AmTr_v1.0_scaffold00065.159, evm_27.TU.AmTr_v1.0_scaffold00065.79, evm_27.TU.AmTr_v1.0_scaffold00066.10, evm_27.TU.AmTr_v1.0_scaffold00066.114, evm_27.TU.AmTr_v1.0_scaffold00066.119, evm_27.TU.AmTr_v1.0_scaffold00066.21, evm_27.TU.AmTr_v1.0_scaffold00066.280, evm_27.TU.AmTr_v1.0_scaffold00067.163, evm_27.TU.AmTr_v1.0_scaffold00067.192, evm_27.TU.AmTr_v1.0_scaffold00067.26,
evm_27.TU.AmTr_v1.0_scaffold00067.27, evm_27.TU.AmTr_v1.0_scaffold00068.183, evm_27.TU.AmTr_v1.0_scaffold00068.33, evm_27.TU.AmTr_v1.0_scaffold00068.52, evm_27.TU.AmTr_v1.0_scaffold00068.74, evm_27.TU.AmTr_v1.0_scaffold00069.104, evm_27.TU.AmTr_v1.0_scaffold00069.174, evm_27.TU.AmTr_v1.0_scaffold00069.219, evm_27.TU.AmTr_v1.0_scaffold00069.6, evm_27.TU.AmTr_v1.0_scaffold00071.208, evm_27.TU.AmTr_v1.0_scaffold00073.47, evm_27.TU.AmTr_v1.0_scaffold00074.104, evm_27.TU.AmTr_v1.0_scaffold00074.105, evm_27.TU.AmTr_v1.0_scaffold00074.24, evm_27.TU.AmTr_v1.0_scaffold00075.35, evm_27.TU.AmTr_v1.0_scaffold00075.38, evm_27.TU.AmTr_v1.0_scaffold00075.39, evm_27.TU.AmTr_v1.0_scaffold00075.54, evm_27.TU.AmTr_v1.0_scaffold00075.62, evm_27.TU.AmTr_v1.0_scaffold00075.63, evm_27.TU.AmTr_v1.0_scaffold00075.8, evm_27.TU.AmTr_v1.0_scaffold00077.231, evm_27.TU.AmTr_v1.0_scaffold00077.31, evm_27.TU.AmTr_v1.0_scaffold00077.70, evm_27.TU.AmTr_v1.0_scaffold00078.36,
evm_27.TU.AmTr_v1.0_scaffold00078.86, evm_27.TU.AmTr_v1.0_scaffold00080.67, evm_27.TU.AmTr_v1.0_scaffold00081.14, evm_27.TU.AmTr_v1.0_scaffold00083.40, evm_27.TU.AmTr_v1.0_scaffold00084.16, evm_27.TU.AmTr_v1.0_scaffold00085.94, evm_27.TU.AmTr_v1.0_scaffold00086.3, evm_27.TU.AmTr_v1.0_scaffold00087.2, evm_27.TU.AmTr_v1.0_scaffold00087.22, evm_27.TU.AmTr_v1.0_scaffold00090.58, evm_27.TU.AmTr_v1.0_scaffold00090.90, evm_27.TU.AmTr_v1.0_scaffold00091.30, evm_27.TU.AmTr_v1.0_scaffold00092.143, evm_27.TU.AmTr_v1.0_scaffold00092.19, evm_27.TU.AmTr_v1.0_scaffold00092.33, evm_27.TU.AmTr_v1.0_scaffold00092.42, evm_27.TU.AmTr_v1.0_scaffold00093.36, evm_27.TU.AmTr_v1.0_scaffold00095.50, evm_27.TU.AmTr_v1.0_scaffold00095.90, evm_27.TU.AmTr_v1.0_scaffold00095.98, evm_27.TU.AmTr_v1.0_scaffold00095.99, evm_27.TU.AmTr_v1.0_scaffold00097.53, evm_27.TU.AmTr_v1.0_scaffold00099.117, evm_27.TU.AmTr_v1.0_scaffold00099.124, evm_27.TU.AmTr_v1.0_scaffold00099.135,
evm_27.TU.AmTr_v1.0_scaffold00099.155, evm_27.TU.AmTr_v1.0_scaffold00099.156, evm_27.TU.AmTr_v1.0_scaffold00099.30, evm_27.TU.AmTr_v1.0_scaffold00099.99, evm_27.TU.AmTr_v1.0_scaffold00102.10, evm_27.TU.AmTr_v1.0_scaffold00102.43, evm_27.TU.AmTr_v1.0_scaffold00105.37, evm_27.TU.AmTr_v1.0_scaffold00107.14, evm_27.TU.AmTr_v1.0_scaffold00107.33, evm_27.TU.AmTr_v1.0_scaffold00109.121, evm_27.TU.AmTr_v1.0_scaffold00109.89, evm_27.TU.AmTr_v1.0_scaffold00111.45, evm_27.TU.AmTr_v1.0_scaffold00112.32, evm_27.TU.AmTr_v1.0_scaffold00112.33, evm_27.TU.AmTr_v1.0_scaffold00115.3, evm_27.TU.AmTr_v1.0_scaffold00116.24, evm_27.TU.AmTr_v1.0_scaffold00119.10, evm_27.TU.AmTr_v1.0_scaffold00119.7, evm_27.TU.AmTr_v1.0_scaffold00119.8, evm_27.TU.AmTr_v1.0_scaffold00121.9, evm_27.TU.AmTr_v1.0_scaffold00122.14, evm_27.TU.AmTr_v1.0_scaffold00122.26, evm_27.TU.AmTr_v1.0_scaffold00123.3, evm_27.TU.AmTr_v1.0_scaffold00124.19, evm_27.TU.AmTr_v1.0_scaffold00124.20,
evm_27.TU.AmTr_v1.0_scaffold00124.21, evm_27.TU.AmTr_v1.0_scaffold00125.15, evm_27.TU.AmTr_v1.0_scaffold00125.4, evm_27.TU.AmTr_v1.0_scaffold00125.5, evm_27.TU.AmTr_v1.0_scaffold00125.6, evm_27.TU.AmTr_v1.0_scaffold00128.19, evm_27.TU.AmTr_v1.0_scaffold00128.41, evm_27.TU.AmTr_v1.0_scaffold00129.13, evm_27.TU.AmTr_v1.0_scaffold00129.92, evm_27.TU.AmTr_v1.0_scaffold00130.51, evm_27.TU.AmTr_v1.0_scaffold00131.93, evm_27.TU.AmTr_v1.0_scaffold00133.32, evm_27.TU.AmTr_v1.0_scaffold00135.41, evm_27.TU.AmTr_v1.0_scaffold00137.45, evm_27.TU.AmTr_v1.0_scaffold00138.37, evm_27.TU.AmTr_v1.0_scaffold00138.43, evm_27.TU.AmTr_v1.0_scaffold00142.46, evm_27.TU.AmTr_v1.0_scaffold00142.65, evm_27.TU.AmTr_v1.0_scaffold00143.11, evm_27.TU.AmTr_v1.0_scaffold00146.17, evm_27.TU.AmTr_v1.0_scaffold00146.51, evm_27.TU.AmTr_v1.0_scaffold00147.28, evm_27.TU.AmTr_v1.0_scaffold00147.52, evm_27.TU.AmTr_v1.0_scaffold00148.56, evm_27.TU.AmTr_v1.0_scaffold00149.14,
evm_27.TU.AmTr_v1.0_scaffold00149.61, evm_27.TU.AmTr_v1.0_scaffold00150.19, evm_27.TU.AmTr_v1.0_scaffold00150.32, evm_27.TU.AmTr_v1.0_scaffold00151.14, evm_27.TU.AmTr_v1.0_scaffold00151.4, evm_27.TU.AmTr_v1.0_scaffold00153.12, evm_27.TU.AmTr_v1.0_scaffold00153.20, evm_27.TU.AmTr_v1.0_scaffold00153.48, evm_27.TU.AmTr_v1.0_scaffold00154.29, evm_27.TU.AmTr_v1.0_scaffold00155.8, evm_27.TU.AmTr_v1.0_scaffold00156.29, evm_27.TU.AmTr_v1.0_scaffold00156.44, evm_27.TU.AmTr_v1.0_scaffold00158.4, evm_27.TU.AmTr_v1.0_scaffold00161.25, evm_27.TU.AmTr_v1.0_scaffold00161.30, evm_27.TU.AmTr_v1.0_scaffold00167.17, evm_27.TU.AmTr_v1.0_scaffold00167.6, evm_27.TU.AmTr_v1.0_scaffold00176.14, evm_27.TU.AmTr_v1.0_scaffold00180.14, evm_27.TU.AmTr_v1.0_scaffold00182.14, evm_27.TU.AmTr_v1.0_scaffold00185.17, evm_27.TU.AmTr_v1.0_scaffold00185.20, evm_27.TU.AmTr_v1.0_scaffold00197.12, evm_27.TU.AmTr_v1.0_scaffold00198.3, evm_27.TU.AmTr_v1.0_scaffold00204.5,
evm_27.TU.AmTr_v1.0_scaffold00209.4, evm_27.TU.AmTr_v1.0_scaffold00221.3, evm_27.TU.AmTr_v1.0_scaffold00224.3, evm_27.TU.AmTr_v1.0_scaffold00235.11, evm_27.TU.AmTr_v1.0_scaffold00237.1, evm_27.TU.AmTr_v1.0_scaffold00254.6, evm_27.TU.AmTr_v1.0_scaffold00269.4, evm_27.TU.AmTr_v1.0_scaffold00287.1, evm_27.TU.AmTr_v1.0_scaffold00353.4, evm_27.TU.AmTr_v1.0_scaffold00391.1, evm_27.TU.AmTr_v1.0_scaffold00443.1, evm_27.TU.AmTr_v1.0_scaffold00479.1, evm_27.TU.AmTr_v1.0_scaffold00479.2, evm_27.TU.AmTr_v1.0_scaffold01245.1, evm_27.TU.AmTr_v1.0_scaffold01248.1, evm_27.TU.AmTr_v1.0_scaffold01499.1, evm_27.TU.AmTr_v1.0_scaffold01906.1, evm_27.TU.AmTr_v1.0_scaffold02163.1, evm_27.TU.AmTr_v1.0_scaffold02582.1, evm_27.TU.AmTr_v1.0_scaffold04985.1

Regulon: evm_27.TU.AmTr_v1.0_scaffold00007.227 targets
